MapMan bin: Lipid metabolism > glycerolipid biosynthesis > phosphatidylcholine > acyl-CoA:lysophosphatidylcholine acyltransferase
Species: Ceratophyllum demersum
Database: MapMan bin assignment (PLAZA 5.0)
Identifier: 5.2.5.6
Parent bin: Lipid metabolism > glycerolipid biosynthesis > phosphatidylcholine

Genes assigned to this bin (1):
- CDE11G0458
